Gluconeogenesis in Virgibacillus pantothenticus

Class: Carbohydrate biosynthesis. Proteins placed by automatic annotation (unreviewed entries).

Member: glucose-6-phosphate isomerase (EC 5.3.1.9). Genes: pgi (AFK71_04765, A0A0L0QTW5)
  alpha-D-glucose 6-phosphate = beta-D-fructose 6-phosphate [RHEA:11816]
Member: triose-phosphate isomerase (EC 5.3.1.1). Genes: tpiA (AFK71_15425, A0A0L0QMI2)
  D-glyceraldehyde 3-phosphate = dihydroxyacetone phosphate [RHEA:18585]
Member: phosphoenolpyruvate carboxykinase (ATP) (EC 4.1.1.49). Genes: pckA (AFK71_04915, A0A0L0QTY0)
  oxaloacetate + ATP = phosphoenolpyruvate + ADP + CO2 [RHEA:18617]
Member: L-serine ammonia-lyase (EC 4.3.1.17). Genes: AFK71_17225 (A0A0L0QNF2), AFK71_06370 (A0A0L0QRM9)
  L-serine = pyruvate + NH4(+) [RHEA:19169]
